EMBL GEMs Desulfotomaculum alcoholivorax DSM 16058: Cell Envelope Biosynthesis
Organism: Desulfotomaculum alcoholivorax DSM 16058
102 reactions and 50 genes.
The model file names no subsystems; reactions are grouped by the subsystem or pathway that their identifiers have in BiGG, VMH, KEGG or MetaCyc, so a group may be only a fragment of its pathway.

- Acetoacetyl-ACP + H+ + NADPH ⇌ (3R)-3-Hydroxyacyl-[acyl-carrier protein] + NADP+ in the cytosol. 3-oxoacyl-[acyl-carrier-protein] reductase (n-C4:0) (EC 1.1.1.100), encoded by WP_027363349.1 or WP_027364520.1 or WP_027365886.1 or WP_081410981.1.
- (3R)-3-Hydroxyacyl-[acyl-carrier protein] → But-2-enoyl-[acyl-carrier protein] + H2O in the cytosol. 3-hydroxyacyl-[acyl-carrier-protein] dehydratase (n-C4:0) (EC 4.2.1.58), no gene assigned.
- But-2-enoyl-[acyl-carrier protein] + H+ + NADH → Butyryl-ACP (n-C4:0ACP) + NAD+ in the cytosol. Enoyl-[acyl-carrier-protein] reductase (NADH) (n-C4:0) (EC 2.3.1.-), encoded by WP_051273115.1.
- Butyryl-ACP (n-C4:0ACP) + H+ + Malonyl-[acyl-carrier protein] → 3-Oxohexanoyl-[acyl-carrier protein] + Acyl carrier protein + CO2 in the cytosol. 3-oxoacyl-[acyl-carrier-protein] synthase (n-C6:0) (EC 2.3.1.86), encoded by WP_027363572.1 or WP_034629168.1.
- 3-Oxohexanoyl-[acyl-carrier protein] + H+ + NADPH ⇌ (R)-3-Hydroxyhexanoyl-[acyl-carrier protein] + NADP+ in the cytosol. 3-oxoacyl-[acyl-carrier-protein] reductase (n-C6:0) (EC 2.3.1.86), encoded by WP_027363349.1 or WP_027364520.1 or WP_027365886.1 or WP_081410981.1.
- (R)-3-Hydroxyhexanoyl-[acyl-carrier protein] → H2O + Trans-Hex-2-enoyl-[acyl-carrier protein] in the cytosol. 3-hydroxyacyl-[acyl-carrier-protein] dehydratase (n-C6:0) (EC 4.2.1.59), no gene assigned.
- H+ + NADH + Trans-Hex-2-enoyl-[acyl-carrier protein] → Hexanoyl-ACP (n-C6:0ACP) + NAD+ in the cytosol. Enoyl-[acyl-carrier-protein] reductase (NADH) (n-C6:0) (EC 2.3.1.-), encoded by WP_051273115.1.
- H+ + Hexanoyl-ACP (n-C6:0ACP) + Malonyl-[acyl-carrier protein] → 3-Oxooctanoyl-[acyl-carrier protein] + Acyl carrier protein + CO2 in the cytosol. 3-oxoacyl-[acyl-carrier-protein] synthase (n-C8:0) (EC 2.3.1.86), encoded by WP_027363572.1 or WP_034629168.1.
- 3-Oxooctanoyl-[acyl-carrier protein] + H+ + NADPH ⇌ (R)-3-Hydroxyoctanoyl-[acyl-carrier protein] + NADP+ in the cytosol. 3-oxoacyl-[acyl-carrier-protein] reductase (n-C8:0) (EC 2.3.1.86), encoded by WP_027363349.1 or WP_027364520.1 or WP_027365886.1 or WP_081410981.1.
- (R)-3-Hydroxyoctanoyl-[acyl-carrier protein] → H2O + Trans-Oct-2-enoyl-[acyl-carrier protein] in the cytosol. 3-hydroxyacyl-[acyl-carrier-protein] dehydratase (n-C8:0) (EC 4.2.1.59), no gene assigned.
- H+ + NADH + Trans-Oct-2-enoyl-[acyl-carrier protein] → NAD+ + Octanoyl-ACP (n-C8:0ACP) in the cytosol. Enoyl-[acyl-carrier-protein] reductase (NADH) (n-C8:0) (EC 2.3.1.-), encoded by WP_051273115.1.
- H+ + Malonyl-[acyl-carrier protein] + Octanoyl-ACP (n-C8:0ACP) → 3-Oxodecanoyl-[acyl-carrier protein] + Acyl carrier protein + CO2 in the cytosol. 3-oxoacyl-[acyl-carrier-protein] synthase (n-C10:0) (EC 2.3.1.86), encoded by WP_027363572.1 or WP_034629168.1.
- 3-Oxodecanoyl-[acyl-carrier protein] + H+ + NADPH ⇌ (R)-3-Hydroxydecanoyl-[acyl-carrier protein] + NADP+ in the cytosol. 3-oxoacyl-[acyl-carrier-protein] reductase (n-C10:0) (EC 2.3.1.86), encoded by WP_027363349.1 or WP_027364520.1 or WP_027365886.1 or WP_081410981.1.
- (R)-3-Hydroxydecanoyl-[acyl-carrier protein] → H2O + Trans-Dec-2-enoyl-[acyl-carrier protein] in the cytosol. 3-hydroxyacyl-[acyl-carrier-protein] dehydratase (n-C10:0) (EC 4.2.1.59), no gene assigned.
- H+ + NADH + Trans-Dec-2-enoyl-[acyl-carrier protein] → Decanoyl-ACP (n-C10:0ACP) + NAD+ in the cytosol. Enoyl-[acyl-carrier-protein] reductase (NADH) (n-C10:0) (EC 2.3.1.-), encoded by WP_051273115.1.
- Decanoyl-ACP (n-C10:0ACP) + H+ + Malonyl-[acyl-carrier protein] → 3-Oxododecanoyl-[acyl-carrier protein] + Acyl carrier protein + CO2 in the cytosol. 3-oxoacyl-[acyl-carrier-protein] synthase (n-C12:0) (EC 2.3.1.86), encoded by WP_027363572.1 or WP_034629168.1.
- 3-Oxododecanoyl-[acyl-carrier protein] + H+ + NADPH ⇌ (R)-3-Hydroxydodecanoyl-[acyl-carrier protein] + NADP+ in the cytosol. 3-oxoacyl-[acyl-carrier-protein] reductase (n-C12:0) (EC 2.3.1.86), encoded by WP_027363349.1 or WP_027364520.1 or WP_027365886.1 or WP_081410981.1.
- (R)-3-Hydroxydodecanoyl-[acyl-carrier protein] → H2O + Trans-Dodec-2-enoyl-[acyl-carrier protein] in the cytosol. 3-hydroxyacyl-[acyl-carrier-protein] dehydratase (n-C12:0) (EC 4.2.1.59), no gene assigned.
- H+ + NADH + Trans-Dodec-2-enoyl-[acyl-carrier protein] → Dodecanoyl-ACP (n-C12:0ACP) + NAD+ in the cytosol. Enoyl-[acyl-carrier-protein] reductase (NADH) (n-C12:0) (EC 2.3.1.-), encoded by WP_051273115.1.
- Dodecanoyl-ACP (n-C12:0ACP) + H+ + Malonyl-[acyl-carrier protein] → 3-Oxotetradecanoyl-[acyl-carrier protein] + Acyl carrier protein + CO2 in the cytosol. 3-oxoacyl-[acyl-carrier-protein] synthase (n-C14:0) (EC 2.3.1.86), encoded by WP_027363572.1 or WP_034629168.1.
- 3-Oxotetradecanoyl-[acyl-carrier protein] + H+ + NADPH ⇌ (R)-3-Hydroxytetradecanoyl-[acyl-carrier protein] + NADP+ in the cytosol. 3-oxoacyl-[acyl-carrier-protein] reductase (n-C14:0) (EC 2.3.1.86), encoded by WP_027363349.1 or WP_027364520.1 or WP_027365886.1 or WP_081410981.1.
- (R)-3-Hydroxytetradecanoyl-[acyl-carrier protein] → H2O + Trans-Tetradec-2-enoyl-[acyl-carrier protein] in the cytosol. 3-hydroxyacyl-[acyl-carrier-protein] dehydratase (n-C14:0) (EC 4.2.1.59), no gene assigned.
- H+ + NADH + Trans-Tetradec-2-enoyl-[acyl-carrier protein] → Myristoyl-ACP (n-C14:0ACP) + NAD+ in the cytosol. Enoyl-[acyl-carrier-protein] reductase (NADH) (n-C14:0) (EC 2.3.1.-), encoded by WP_051273115.1.
- H+ + Malonyl-[acyl-carrier protein] + Myristoyl-ACP (n-C14:0ACP) → 3-Oxohexadecanoyl-[acyl-carrier protein] + Acyl carrier protein + CO2 in the cytosol. 3-oxoacyl-[acyl-carrier-protein] synthase (n-C16:0) (EC 2.3.1.86), encoded by WP_027363572.1 or WP_034629168.1.
- 3-Oxohexadecanoyl-[acyl-carrier protein] + H+ + NADPH ⇌ R-3-hydroxypalmitoyl-[acyl-carrier protein] + NADP+ in the cytosol. 3-oxoacyl-[acyl-carrier-protein] reductase (n-C16:0) (EC 2.3.1.86), encoded by WP_027363349.1 or WP_027364520.1 or WP_027365886.1 or WP_081410981.1.
- R-3-hydroxypalmitoyl-[acyl-carrier protein] → H2O + Trans-Hexadec-2-enoyl-[acyl-carrier protein] in the cytosol. 3-hydroxyacyl-[acyl-carrier-protein] dehydratase (n-C16:0) (EC 4.2.1.59), no gene assigned.
- H+ + NADH + Trans-Hexadec-2-enoyl-[acyl-carrier protein] → NAD+ + Palmitoyl-ACP (n-C16:0ACP) in the cytosol. Enoyl-[acyl-carrier-protein] reductase (NADH) (n-C16:0) (EC 1.3.1.9), encoded by WP_051273115.1.
- H+ + Malonyl-[acyl-carrier protein] + Palmitoyl-ACP (n-C16:0ACP) → 3-Oxooctadecanoyl-[acyl-carrier protein] + Acyl carrier protein + CO2 in the cytosol. 3-oxoacyl-[acyl-carrier-protein] synthase (n-C18:0) (EC 2.3.1.41), encoded by WP_027363572.1 or WP_034629168.1.
- 3-Oxooctadecanoyl-[acyl-carrier protein] + H+ + NADPH ⇌ (R)-3-Hydroxyoctadecanoyl-[acyl-carrier protein] + NADP+ in the cytosol. 3-oxoacyl-[acyl-carrier-protein] reductase (n-C18:0) (EC 1.1.1.100), encoded by WP_027363349.1 or WP_027364520.1 or WP_027365886.1 or WP_081410981.1.
- (R)-3-Hydroxyoctadecanoyl-[acyl-carrier protein] → H2O + Trans-octadec-2-enoyl-[acyl-carrier protein] in the cytosol. 3-hydroxyacyl-[acyl-carrier-protein] dehydratase (n-C18:0) (EC 4.2.1.61), no gene assigned.
- H+ + NADH + Trans-octadec-2-enoyl-[acyl-carrier protein] → NAD+ + Octadecanoyl-ACP (n-C18:0ACP) in the cytosol. Enoyl-[acyl-carrier-protein] reductase (NADH) (n-C18:0) (EC 1.3.1.9), encoded by WP_051273115.1.
- Acyl carrier protein + ATP + Octadecanoate (n-C18:0) → AMP + Octadecanoyl-ACP (n-C18:0ACP) + Diphosphate in the cytosol. Acyl-[acyl-carrier-protein] synthetase  (n-C18:0) (EC 6.2.1.20), no gene assigned.
- Trans-Dec-2-enoyl-[acyl-carrier protein] ⇌ Cis-dec-3-enoyl-[acyl-carrier protein] (n-C10:1) in the cytosol. Trans-2-decenoyl-ACP isomerase, no gene assigned.
- Cis-dec-3-enoyl-[acyl-carrier protein] (n-C10:1) + H+ + Malonyl-[acyl-carrier protein] → 3-oxo-cis-dodec-5-enoyl-[acyl-carrier protein] + Acyl carrier protein + CO2 in the cytosol. 3-oxoacyl-[acyl-carrier-protein] synthase (n-C12:1) (EC 2.3.1.41), encoded by WP_027363572.1 or WP_034629168.1.
- 3-oxo-cis-dodec-5-enoyl-[acyl-carrier protein] + H+ + NADPH → (R)-3-hydroxy-cis-dodec-5-enoyl-[acyl-carrier protein] + NADP+ in the cytosol. 3-oxoacyl-[acyl-carrier-protein] reductase (n-C12:1) (EC 1.1.1.100), encoded by WP_027363349.1 or WP_027364520.1 or WP_027365886.1 or WP_081410981.1.
- (R)-3-hydroxy-cis-dodec-5-enoyl-[acyl-carrier protein] → H2O + Trans-3-cis-5-dodecenoyl-[acyl-carrier protein] in the cytosol. 3-hydroxyacyl-[acyl-carrier-protein] dehydratase (n-C12:1) (EC 4.2.1.61), no gene assigned.
- H+ + NADH + Trans-3-cis-5-dodecenoyl-[acyl-carrier protein] → Cis-dodec-5-enoyl-[acyl-carrier protein] (n-C12:1) + NAD+ in the cytosol. Enoyl-[acyl-carrier-protein] reductase (NADH) (n-C12:1) (EC 1.3.1.9), encoded by WP_051273115.1.
- Cis-dodec-5-enoyl-[acyl-carrier protein] (n-C12:1) + H+ + Malonyl-[acyl-carrier protein] → 3-oxo-cis-myristol-7-eoyl-[acyl-carrier protein] + Acyl carrier protein + CO2 in the cytosol. 3-oxoacyl-[acyl-carrier-protein] synthase (n-C14:1) (EC 2.3.1.41), encoded by WP_027363572.1 or WP_034629168.1.
- 3-oxo-cis-myristol-7-eoyl-[acyl-carrier protein] + H+ + NADPH → (R)-3-hydroxy-cis-myristol-7-eoyl-[acyl-carrier protein] + NADP+ in the cytosol. 3-oxoacyl-[acyl-carrier-protein] reductase (n-C14:1) (EC 1.1.1.100), encoded by WP_027363349.1 or WP_027364520.1 or WP_027365886.1 or WP_081410981.1.
- (R)-3-hydroxy-cis-myristol-7-eoyl-[acyl-carrier protein] → H2O + Trans-3-cis-7-myristoleoyl-[acyl-carrier protein] in the cytosol. 3-hydroxyacyl-[acyl-carrier-protein] dehydratase (n-C14:1) (EC 4.2.1.61), no gene assigned.
- H+ + NADH + Trans-3-cis-7-myristoleoyl-[acyl-carrier protein] → NAD+ + Cis-tetradec-7-enoyl-[acyl-carrier protein] (n-C14:1) in the cytosol. Enoyl-[acyl-carrier-protein] reductase (NADH) (n-C14:1) (EC 1.3.1.9), encoded by WP_051273115.1.
- H+ + Malonyl-[acyl-carrier protein] + Cis-tetradec-7-enoyl-[acyl-carrier protein] (n-C14:1) → 3-oxo-cis-palm-9-eoyl-[acyl-carrier protein] + Acyl carrier protein + CO2 in the cytosol. 3-oxoacyl-[acyl-carrier-protein] synthase (n-C16:1) (EC 2.3.1.41), encoded by WP_027363572.1 or WP_034629168.1.
- 3-oxo-cis-palm-9-eoyl-[acyl-carrier protein] + H+ + NADPH → (R)-3-hydroxy-cis-palm-9-eoyl-[acyl-carrier protein] + NADP+ in the cytosol. 3-oxoacyl-[acyl-carrier-protein] reductase (n-C16:1) (EC 1.1.1.100), encoded by WP_027363349.1 or WP_027364520.1 or WP_027365886.1 or WP_081410981.1.
- (R)-3-hydroxy-cis-palm-9-eoyl-[acyl-carrier protein] → H2O + Trans-3-cis-9-palmitoleoyl-[acyl-carrier protein] in the cytosol. 3-hydroxyacyl-[acyl-carrier-protein] dehydratase (n-C16:1) (EC 4.2.1.61), no gene assigned.
- H+ + NADH + Trans-3-cis-9-palmitoleoyl-[acyl-carrier protein] → Cis-hexadec-9-enoyl-[acyl-carrier protein] (n-C16:1) + NAD+ in the cytosol. Enoyl-[acyl-carrier-protein] reductase (NADH) (n-C16:1) (EC 1.3.1.9), encoded by WP_051273115.1.
- H+ + Cis-hexadec-9-enoyl-[acyl-carrier protein] (n-C16:1) + Malonyl-[acyl-carrier protein] → 3-oxo-cis-vacc-11-enoyl-[acyl-carrier protein] + Acyl carrier protein + CO2 in the cytosol. 3-oxoacyl-[acyl-carrier-protein] synthase (n-C18:1) (EC 2.3.1.179), encoded by WP_027363572.1 or WP_034629168.1.
- 3-oxo-cis-vacc-11-enoyl-[acyl-carrier protein] + H+ + NADPH → (R)-3-hydroxy-cis-vacc-11-enoyl-[acyl-carrier protein] + NADP+ in the cytosol. 3-oxoacyl-[acyl-carrier-protein] reductase (n-C18:1) (EC 1.1.1.100), encoded by WP_027363349.1 or WP_027364520.1 or WP_027365886.1 or WP_081410981.1.
- (R)-3-hydroxy-cis-vacc-11-enoyl-[acyl-carrier protein] → H2O + Trans-3-cis-11-vacceoyl-[acyl-carrier protein] in the cytosol. 3-hydroxyacyl-[acyl-carrier-protein] dehydratase (n-C18:1) (EC 4.2.1.61), no gene assigned.
- H+ + NADH + Trans-3-cis-11-vacceoyl-[acyl-carrier protein] → NAD+ + Cis-octadec-11-enoyl-[acyl-carrier protein] (n-C18:1) in the cytosol. Enoyl-[acyl-carrier-protein] reductase (NADH) (n-C18:1) (EC 1.3.1.9), encoded by WP_051273115.1.
- 2 D-Alanine + ATP ⇌ ADP + D-Alanyl-D-alanine + H+ + Phosphate in the cytosol. D-alanine-D-alanine ligase (reversible) (EC 6.3.2.4), encoded by WP_027363686.1.
- D-Alanyl-D-alanine + ATP + UDP-N-acetylmuramoyl-L-alanyl-D-gamma-glutamyl-meso-2,6-diaminopimelate → ADP + H+ + Phosphate + UDP-N-acetylmuramoyl-L-alanyl-D-glutamyl-meso-2,6-diaminopimeloyl-D-alanyl-D-alanine in the cytosol. UDP-N-acetylmuramoyl-L-alanyl-D-glutamyl-meso-2,6-diaminopimeloyl-D-alanyl-D-alanine synthetase (EC 6.3.2.10), encoded by WP_027366042.1.
- Undecaprenyl phosphate + UDP-N-acetylmuramoyl-L-alanyl-D-glutamyl-meso-2,6-diaminopimeloyl-D-alanyl-D-alanine → Undecaprenyl-diphospho-N-acetylmuramoyl-L-alanyl-D-glutamyl-meso-2,6-diaminopimeloyl-D-alanyl-D-alanine + UMP in the cytosol. Phospho-N-acetylmuramoyl-pentapeptide-transferase (meso-2,6-diaminopimelate) (EC 2.7.8.13), encoded by WP_027366043.1.
- UDP-N-acetyl-D-glucosamine + Undecaprenyl-diphospho-N-acetylmuramoyl-L-alanyl-D-glutamyl-meso-2,6-diaminopimeloyl-D-alanyl-D-alanine → H+ + Undecaprenyl-diphospho-N-acetylmuramoyl-(N-acetylglucosamine)-L-ala-D-glu-meso-2,6-diaminopimeloyl-D-ala-D-ala + UDP in the cytosol. UDP-N-acetylglucosamine-N-acetylmuramyl-(pentapeptide)pyrophosphoryl-undecaprenol N-acetylglucosamine transferase (EC 2.4.1.227), encoded by WP_027366046.1 or WP_034629658.1.
- Undecaprenyl-diphospho-N-acetylmuramoyl-(N-acetylglucosamine)-L-ala-D-glu-meso-2,6-diaminopimeloyl-D-ala-D-ala [cytosol] ⇌ Undecaprenyl-diphospho-N-acetylmuramoyl-(N-acetylglucosamine)-L-ala-D-glu-meso-2,6-diaminopimeloyl-D-ala-D-ala [extracellular space]. PBP substrate translocator, encoded by WP_027366079.1.
- Two linked disacharide pentapeptide murein units (uncrosslinked, middle of chain) + Undecaprenyl-diphospho-N-acetylmuramoyl-(N-acetylglucosamine)-L-ala-D-glu-meso-2,6-diaminopimeloyl-D-ala-D-ala → H+ + Three linked disacharide pentapeptide murein units (uncrosslinked, middle of chain) + Undecaprenyl diphosphate in the extracellular space. Murein polymerizing transglycosylase 2 (three linked units), encoded by WP_051273670.1.
- Three linked disacharide pentapeptide murein units (uncrosslinked, middle of chain) → 2 D-Alanine + Three disacharide linked murein units (pentapeptide crosslinked tetrapeptide (A2pm->D-ala) tetrapeptide corsslinked tetrapeptide (A2pm->D-ala)) (middle of chain) in the extracellular space. Murein crosslinking transpeptidase 1A:(A2pm->D-ala) (periplasm), encoded by WP_051273670.1.
- H2O + Three disacharide linked murein units (pentapeptide crosslinked tetrapeptide (A2pm->D-ala) tetrapeptide corsslinked tetrapeptide (A2pm->D-ala)) (middle of chain) → D-Alanine + Three disacharide linked murein units (tetrapeptide crosslinked tetrapeptide (A2pm->D-ala) & tetrapeptide corsslinked tetrapeptide (A2pm->D-ala)) (middle of chain) in the extracellular space. Murein D,D-carboxypeptidase (murein5px4px4p) (periplasm) (EC 3.4.16.4), encoded by WP_027363421.1.
- H2O + Undecaprenyl diphosphate → H+ + Phosphate + Undecaprenyl phosphate in the extracellular space. Undecaprenyl-diphosphatase (periplasm), encoded by WP_051273175.1.
- 2 Undecaprenyl-diphospho-N-acetylmuramoyl-(N-acetylglucosamine)-L-ala-D-glu-meso-2,6-diaminopimeloyl-D-ala-D-ala → 2 H+ + Two linked disacharide pentapeptide murein units (uncrosslinked, middle of chain) + 2 Undecaprenyl diphosphate in the extracellular space. Murein polymerizing transglycosylase, encoded by WP_051273670.1.
- Two linked disacharide pentapeptide murein units (uncrosslinked, middle of chain) → D-Alanine + Two disacharide linked murein units, pentapeptide crosslinked tetrapeptide (A2pm->D-ala) (middle of chain) in the extracellular space. Murein crosslinking transpeptidase 1A:(A2pm->D-ala) (periplasm), encoded by WP_051273670.1.
- H2O + Two disacharide linked murein units, pentapeptide crosslinked tetrapeptide (A2pm->D-ala) (middle of chain) → D-Alanine + Two disacharide linked murein units, tetrapeptide corsslinked tetrapeptide (A2pm->D-ala) (middle of chain) in the extracellular space. Murein D,D-carboxypeptidase (murein5px4p) (periplasm) (EC 3.4.16.4), encoded by WP_027363421.1.
- Two linked disacharide pentapeptide murein units (uncrosslinked, middle of chain) → D-Alanyl-D-alanine + Two disacharide linked murein units, pentapeptide corsslinked tripeptide (A2pm->A2pm) (middle of chain) in the extracellular space. Murein crosslinking transpeptidase 1B:(A2pm->A2pm) (periplasm), encoded by WP_051273670.1.
- H2O + Two linked disacharide pentapeptide murein units (uncrosslinked, middle of chain) → D-Alanine + Two linked disacharide pentapeptide and tetrapeptide murein units (uncrosslinked, middle of chain) in the extracellular space. Murein D,D-carboxypeptidase (murein5p5p) (periplasm) (EC 3.4.16.4), encoded by WP_027363421.1.
- H2O + Two linked disacharide pentapeptide and tetrapeptide murein units (uncrosslinked, middle of chain) → D-Alanine + Two linked disacharide tetrapeptide murein units (uncrosslinked, middle of chain) in the extracellular space. Murein D,D-carboxypeptidase (murein5p4p) (periplasm) (EC 3.4.16.4), encoded by WP_027363421.1.
- Ethanolamine → Acetaldehyde + Ammonium in the cytosol. Ethanolamine ammonia-lyase (EC 4.3.1.7), encoded by WP_027364891.1 and WP_081410964.1.
- ATP [cytosol] + CoA [cytosol] + Decanoate (n-C10:0) [periplasm] + H+ [periplasm] → AMP [cytosol] + Decanoyl-CoA (n-C10:0CoA) [cytosol] + H+ [cytosol] + Diphosphate [cytosol]. Fatty-acid-CoA ligase (decanoate transport via vectoral Co-A coupling), encoded by WP_027364087.1 or WP_027365040.1 or WP_027365648.1 or WP_027365651.1 or WP_027366203.1 or WP_027366218.1.
- ATP [cytosol] + CoA [cytosol] + Dodecanoate (n-C12:0) [periplasm] + H+ [periplasm] → AMP [cytosol] + Dodecanoyl-CoA (n-C12:0CoA) [cytosol] + H+ [cytosol] + Diphosphate [cytosol]. Fatty-acid-CoA ligase (dodecanoate transport via vectoral Co-A coupling), encoded by WP_027364087.1 or WP_027365040.1 or WP_027365648.1 or WP_027365651.1 or WP_027366203.1 or WP_027366218.1.
- ATP [cytosol] + CoA [cytosol] + H+ [periplasm] + Tetradecanoate (n-C14:0) [periplasm] → AMP [cytosol] + H+ [cytosol] + Diphosphate [cytosol] + Tetradecanoyl-CoA (n-C14:0CoA) [cytosol]. Fatty-acid-CoA ligase (tetradecanoate transport via vectoral Co-A coupling), encoded by WP_027364087.1 or WP_027365040.1 or WP_027365648.1 or WP_027365651.1 or WP_027366203.1 or WP_027366218.1.
- ATP [cytosol] + CoA [cytosol] + H+ [periplasm] + Tetradecenoate (n-C14:1) [periplasm] → AMP [cytosol] + H+ [cytosol] + Diphosphate [cytosol] + Tetradecenoyl-CoA (n-C14:1CoA) [cytosol]. Fatty-acid-CoA ligase (tetradecenoate transport via vectoral Co-A coupling), encoded by WP_027364087.1 or WP_027365040.1 or WP_027365651.1 or WP_027366203.1 or WP_027366218.1.
- ATP [cytosol] + CoA [cytosol] + H+ [periplasm] + Hexadecanoate (n-C16:0) [periplasm] → AMP [cytosol] + H+ [cytosol] + Palmitoyl-CoA (n-C16:0CoA) [cytosol] + Diphosphate [cytosol]. Fatty-acid-CoA ligase (hexadecanoate transport via vectoral Co-A coupling), encoded by WP_027364087.1 or WP_027365040.1 or WP_027365648.1 or WP_027365651.1 or WP_027366203.1 or WP_027366218.1.
- ATP [cytosol] + CoA [cytosol] + H+ [periplasm] + Hexadecenoate (n-C16:1) [periplasm] → AMP [cytosol] + H+ [cytosol] + Hexadecenoyl-CoA (n-C16:1CoA) [cytosol] + Diphosphate [cytosol]. Fatty-acid-CoA ligase (hexadecenoate transport via vectoral Co-A coupling), encoded by WP_027364087.1 or WP_027365040.1 or WP_027365651.1 or WP_027366203.1 or WP_027366218.1.
- ATP [cytosol] + CoA [cytosol] + H+ [periplasm] + Octadecanoate (n-C18:0) [periplasm] → AMP [cytosol] + H+ [cytosol] + Diphosphate [cytosol] + Stearoyl-CoA (n-C18:0CoA) [cytosol]. Fatty-acid-CoA ligase (octadecanoate transport via vectoral Co-A coupling), encoded by WP_027364087.1 or WP_027365040.1 or WP_027365651.1 or WP_027366203.1 or WP_027366218.1.
- ATP [cytosol] + CoA [cytosol] + H+ [periplasm] + Octadecenoate (n-C18:1) [periplasm] → AMP [cytosol] + H+ [cytosol] + Octadecenoyl-CoA (n-C18:1CoA) [cytosol] + Diphosphate [cytosol]. Fatty-acid-CoA ligase (octadecenoate transport via vectoral Co-A coupling), encoded by WP_027364087.1 or WP_027365040.1 or WP_027365651.1 or WP_027366203.1 or WP_027366218.1.
- ATP [cytosol] + CoA [cytosol] + H+ [periplasm] + Hexanoate (n-C6:0) [periplasm] → AMP [cytosol] + H+ [cytosol] + Hexanoyl-CoA (n-C6:0CoA) [cytosol] + Diphosphate [cytosol]. Fatty-acid-CoA ligase (hexanoate transport via vectoral Co-A coupling), encoded by WP_027364087.1 or WP_027365040.1 or WP_027365648.1 or WP_027365651.1 or WP_027366203.1 or WP_027366218.1.
- ATP [cytosol] + CoA [cytosol] + H+ [periplasm] + Octanoate (n-C8:0) [periplasm] → AMP [cytosol] + H+ [cytosol] + Octanoyl-CoA (n-C8:0CoA) [cytosol] + Diphosphate [cytosol]. Fatty-acid-CoA ligase (octanoate transport via vectoral Co-A coupling), encoded by WP_027364087.1 or WP_027365040.1 or WP_027365648.1 or WP_027365651.1 or WP_027366203.1 or WP_027366218.1.
- Acetyl-CoA + D-Glucosamine 1-phosphate → N-Acetyl-D-glucosamine 1-phosphate + CoA + H+ in the cytosol. Glucosamine-1-phosphate N-acetyltransferase (EC 2.3.1.157), encoded by WP_027363343.1 or WP_027364286.1.
- N-Acetyl-D-glucosamine 1-phosphate + H+ + UTP → Diphosphate + UDP-N-acetyl-D-glucosamine in the cytosol. UDP-N-acetylglucosamine diphosphorylase (EC 2.7.7.23), encoded by WP_027363343.1 or WP_027364286.1.
- Phosphoenolpyruvate + UDP-N-acetyl-D-glucosamine → Phosphate + UDP-N-acetyl-3-O-(1-carboxyvinyl)-D-glucosamine in the cytosol. UDP-N-acetylglucosamine 1-carboxyvinyltransferase (EC 2.5.1.7), encoded by WP_027364364.1 or WP_027364448.1 or WP_027366049.1.
- H+ + NADPH + UDP-N-acetyl-3-O-(1-carboxyvinyl)-D-glucosamine → NADP+ + UDP-N-acetylmuramate in the cytosol. UDP-N-acetylenolpyruvoylglucosamine reductase (EC 1.3.1.98), encoded by WP_027366048.1.
- L-Alanine + ATP + UDP-N-acetylmuramate → ADP + H+ + Phosphate + UDP-N-acetylmuramoyl-L-alanine in the cytosol. UDP-N-acetylmuramoyl-L-alanine synthetase (EC 6.3.2.8), encoded by WP_027366047.1.
- ATP + D-Glutamate + UDP-N-acetylmuramoyl-L-alanine → ADP + H+ + Phosphate + UDP-N-acetylmuramoyl-L-alanyl-D-glutamate in the cytosol. UDP-N-acetylmuramoyl-L-alanyl-D-glutamate synthetase (EC 6.3.2.9), encoded by WP_027366044.1.
- Meso-2,6-Diaminoheptanedioate + ATP + UDP-N-acetylmuramoyl-L-alanyl-D-glutamate → ADP + H+ + Phosphate + UDP-N-acetylmuramoyl-L-alanyl-D-gamma-glutamyl-meso-2,6-diaminopimelate in the cytosol. UDP-N-acetylmuramoyl-L-alanyl-D-glutamyl-meso-2,6-diaminopimelate synthetase (EC 6.3.2.13), encoded by WP_027363842.1 or WP_034631321.1.
- CTP + D-Glucose 1-phosphate + H+ ⇌ Diphosphate + CDP-glucose in the cytosol. Alpha-D-glucose cytidylyltransferase (EC 2.7.7.33), no gene assigned.
- CDP-glucose → H2O + CDP-4-dehydro-6-deoxy-D-glucose in the cytosol. CDP glucose 4 6 dehydratase (EC 4.2.1.45), no gene assigned.
- H+ + NADH + CDP-4-dehydro-6-deoxy-D-glucose → H2O + NAD+ + CDP-4-dehydro-3-6-dideoxy-D-glucose in the cytosol. CDP 4 dehydro 6 deoxyglucose reductase, no gene assigned.
- H+ + NADH + CDP-4-dehydro-3-6-dideoxy-D-glucose → NAD+ + CDP-abequose in the cytosol. CDP abequose synthase, no gene assigned.
- CDP-abequose + Undecaprenyl diphosphate galactose-rhamnose-mannose → CDP + H+ + Undecaprenyl diphosphate galactose-rhamnose-mannose-abequose in the cytosol. Abequosyl transferase, no gene assigned.
- Acetyl-CoA + Undecaprenyl diphosphate galactose-rhamnose-mannose-abequose → CoA + Undecaprenyl diphosphate galactose-rhamnose-mannose-abequose-acetyl in the cytosol. O-antigen Acetyl-Transferase, no gene assigned.
- DTTP + D-Glucose 1-phosphate + H+ → DTDPglucose + Diphosphate in the cytosol. Glucose-1-phosphate thymidylyltransferase (EC 2.7.7.24), encoded by WP_027364696.1 or WP_027364698.1.
- DTDPglucose → DTDP-4-dehydro-6-deoxy-D-glucose + H2O in the cytosol. DTDPglucose 4,6-dehydratase (EC 4.2.1.46), encoded by WP_027363348.1 or WP_027364699.1 or WP_027364753.1.
- DTDP-4-dehydro-6-deoxy-D-glucose → DTDP-4-dehydro-6-deoxy-L-mannose in the cytosol. DTDP-4-dehydrorhamnose 3,5-epimerase (EC 5.1.3.13), encoded by WP_027364697.1 or WP_027364751.1.
- DTDP-4-dehydro-6-deoxy-L-mannose + H+ + NADPH → DTDP-L-rhamnose + NADP+ in the cytosol. DTDP-4-dehydrorhamnose reductase (EC 1.1.1.133), encoded by WP_027364700.1 or WP_027364752.1.
- DTDP-L-rhamnose + Undecaprenyl diphosphate galactose → DTDP + H+ + Undecaprenyl diphosphate galactose-rhamnose in the cytosol. Rhamnosyl transferase, no gene assigned.
- GDP-D-mannose + Undecaprenyl diphosphate galactose-rhamnose → GDP + H+ + Undecaprenyl diphosphate galactose-rhamnose-mannose in the cytosol. Mannosyl transferase, no gene assigned.
- D-Glucose 1-phosphate + H+ + UTP → Diphosphate + UDPglucose in the cytosol. UTP-glucose-1-phosphate uridylyltransferase (irreversible) (EC 2.7.7.9), encoded by WP_027364681.1 or WP_027364750.1.
- H2O + 2 NAD+ + UDPglucose → 3 H+ + 2 NADH + UDP-D-glucuronate in the cytosol. UDPglucose 6-dehydrogenase (EC 1.1.1.22), encoded by WP_027364662.1.
- D-Fructose 6-phosphate + L-Glutamine → D-Glucosamine 6-phosphate + L-Glutamate in the cytosol. Glutamine-fructose-6-phosphate transaminase (EC 2.6.1.16), encoded by WP_027363951.1.
- D-Glucosamine 1-phosphate ⇌ D-Glucosamine 6-phosphate in the cytosol. Phosphoglucosamine mutase (EC 5.4.2.10), encoded by WP_027363953.1.
- D-Glutamate ⇌ L-Glutamate in the cytosol. Glutamate racemase (EC 5.1.1.3), encoded by WP_027365485.1.
- H2O + Two linked disacharide pentapeptide and tripeptide murein units (uncrosslinked, middle of chain) → D-Alanine + Two linked disacharide tetrapeptide and tripeptide murein units (uncrosslinked, middle of chain) in the extracellular space. Murein D,D-carboxypeptidase (murein5p3p) (periplasm) (EC 3.4.16.4), encoded by WP_027363421.1.
- H2O + Undecaprenyl diphosphate → H+ + Phosphate + Undecaprenyl phosphate in the cytosol. Undecaprenyl-diphosphatase, encoded by WP_027364540.1 or WP_051273175.1.
- 2 H+ + Undecaprenyl phosphate + UDPgalactose → UMP + Undecaprenyl diphosphate galactose in the cytosol. Undecaprenol-phosphate galactosephosphotransferase, no gene assigned.

Genes: WP_027363349.1, WP_027364520.1, WP_027365886.1, WP_081410981.1, WP_027363572.1, WP_034629168.1, WP_027363686.1, WP_051273115.1, WP_027364891.1, WP_081410964.1, WP_027364087.1, WP_027365040.1, WP_027365648.1, WP_027365651.1, WP_027366203.1, WP_027366218.1, WP_027363343.1, WP_027364286.1, WP_027364696.1, WP_027364698.1, WP_027364681.1, WP_027364750.1, WP_027363951.1, WP_027365485.1, WP_051273670.1, WP_027363421.1, WP_027366043.1, WP_027363953.1, WP_027364697.1, WP_027364751.1, WP_027364700.1, WP_027364752.1, WP_027363348.1, WP_027364699.1, WP_027364753.1, WP_027363842.1, WP_034631321.1, WP_027366079.1, WP_027364364.1, WP_027364448.1, WP_027366049.1, WP_027366046.1, WP_034629658.1, WP_027366044.1, WP_027366047.1, WP_027366048.1, WP_027364540.1, WP_051273175.1, WP_027364662.1, WP_027366042.1